Fatty Acid Degradation in Propionispira raffinosivorans DSM 20765
Subsystem of EMBL GEMs Propionispira raffinosivorans DSM 20765, a genome-scale metabolic model of Propionispira raffinosivorans DSM 20765. It holds 3 reactions and 3 genes.
The model file names no subsystems; reactions are grouped by the subsystem or pathway that their identifiers have in BiGG, VMH, KEGG or MetaCyc, so a group may be only a fragment of its pathway.

reaction | equation | compartment | EC | gene rule | PMID
ACOAD1: Acyl-CoA dehydrogenase (butanoyl-CoA) | Crotonoyl-CoA + H+ + NADH -> Butanoyl-CoA + NAD+ | cytosol | 1.3.99.2 | WP_019552735.1 | -
ACOAD2: Acyl-CoA dehydrogenase (hexanoyl-CoA) | H+ + Trans-Hex-2-enoyl-CoA + NADH -> Hexanoyl-CoA (n-C6:0CoA) + NAD+ | cytosol | 1.3.1.44 | WP_019552735.1 | -
FACOAL140: Fatty acid  CoA ligase  tetradecanoate | ATP + CoA + Tetradecanoate (n-C14:0) -> AMP + Diphosphate + Tetradecanoyl-CoA (n-C14:0CoA) | cytosol | - | WP_019553508.1 or WP_019554545.1 | -

Genes: WP_019552735.1, WP_019553508.1, WP_019554545.1